Carbohydrate metabolism > starch metabolism > biosynthesis > starch synthase activities > starch synthase (SS5)
Acer truncatum, MapMan bin assignment (PLAZA 5.0)

Identifier: 3.2.2.4.5
Parent bin: Carbohydrate metabolism > starch metabolism > biosynthesis > starch synthase activities

Genes assigned to this bin (2):
- Atru.chr3.1124
- Atru.chr3.1133
